One subsystem of Gut microbiome atlas model msp_1908, a genome-scale metabolic model of unclassified Clostridioides (metagenomic species pangenome msp_1908): 4 reactions.
The model file names no subsystems; reactions are grouped by the subsystem or pathway that their identifiers have in BiGG, VMH, KEGG or MetaCyc, so a group may be only a fragment of its pathway.

reaction | equation | compartment | EC | gene rule | PMID
ATP:pyruvate,water phosphotransferase | H2O + ATP + Pyruvate => Phosphate + AMP + Phosphoenolpyruvate + H+ | cytosol | 2.7.9.2 | - | -
ATP:pyruvate,orthophosphate phosphotransferase | PPi + AMP + Phosphoenolpyruvate => ATP + Phosphate + Pyruvate + H+ | cytosol | 2.7.9.1 | - | -
Acetyl-CoA:formate C-acetyltransferase | CoA + Pyruvate => Acetyl-CoA + Formate | cytosol | 2.3.1.54 | - | -
NTP:pyruvate O2-phosphotransferase | Phosphoenolpyruvate + NDP => Pyruvate + NTP | cytosol | 2.7.1.40 | - | -

Subsystem: Pyruvate metabolism